L-valine degradation in Arabis nemorensis

Class: Amino-acid degradation. Proteins placed by automatic annotation (unreviewed entries).

Member: 3-hydroxyisobutyrate dehydrogenase (EC 1.1.1.31). Genes: ANE_LOCUS22701 (A0A565CF21)
  3-hydroxy-2-methylpropanoate + NAD(+) = 2-methyl-3-oxopropanoate + NADH + H(+) [RHEA:17681]
